MapMan bin: External stimuli response > salinity > gibberellin-abscisic acid signalling pathways crosstalk > ubiquitin protein ligase (XERICO)
Species: Citrus clementina
Database: MapMan bin assignment (PLAZA 5.0)
Identifier: 26.6.2.2
Parent bin: External stimuli response > salinity > gibberellin-abscisic acid signalling pathways crosstalk

Genes assigned to this bin (2):
- LOC18043691 (probable E3 ubiquitin-protein ligase XERICO)
- LOC18051721 (probable E3 ubiquitin-protein ligase XERICO)
